Organism: Rugamonas DEMB1, genome GCF_029834475.1 (Betaproteobacteria); 8 of 9 orthologous groups of one pathway present.

- NadB, Aspartate oxidase (COG0029; EC 1.4.3.16): QC826_RS13105 (WP_279765995.1, 543 aa)
  L-aspartate + O2 = iminosuccinate + H2O2
- NadA, Quinolinate synthase (COG0379; EC 2.5.1.72): QC826_RS13085 (WP_279765991.1, 377 aa)
  iminosuccinate + dihydroxyacetone phosphate = quinolinate + phosphate + 2 H2O + H(+)
- NadC, Nicotinate-nucleotide pyrophosphorylase (COG0157; EC 2.4.2.19): QC826_RS13090 (WP_279765992.1, 288 aa)
  nicotinate beta-D-ribonucleotide + CO2 + diphosphate = quinolinate + 5-phospho-alpha-D-ribose 1-diphosphate + 2 H(+)
- PncB, Nicotinate phosphoribosyltransferase (COG1488; EC 6.3.4.21): QC826_RS22000 (WP_279766564.1, 395 aa)
  5-phospho-alpha-D-ribose 1-diphosphate + nicotinate + ATP + H2O = nicotinate beta-D-ribonucleotide + ADP + phosphate + diphosphate
- NadD, Nicotinate mononucleotide adenylyltransferase (COG1057; EC 2.7.7.18): QC826_RS03915 (WP_279766376.1, 219 aa)
  nicotinate beta-D-ribonucleotide + ATP + H(+) = deamido-NAD(+) + diphosphate
- NadE, NAD+ synthase (COG0171; EC 6.3.1.5): QC826_RS18880 (WP_279761952.1, 683 aa)
  deamido-NAD(+) + NH4(+) + ATP = AMP + diphosphate + NAD(+) + H(+)
- PncC, Nicotinamide mononucleotide deamidase (COG1546; EC 3.5.1.42): QC826_RS01730 (WP_279764135.1, 160 aa)
  beta-nicotinamide D-ribonucleotide + H2O = nicotinate beta-D-ribonucleotide + NH4(+)
- NadR3, Ribosylnicotinamide kinase (COG3172; EC 2.7.1.22): QC826_RS08465 (WP_279765188.1, 177 aa)
  beta-nicotinamide D-riboside + ATP = beta-nicotinamide D-ribonucleotide + ADP + H(+)
Not found in this genome: NadR (COG1056)

Pathway or system: NAD biosynthesis.
